Organism: Bombus bifarius. Proteins placed by automatic annotation (unreviewed entries).

Other members. Genes: LOC117211817 (A0A6P8MDQ0)

Pathway: phosphatidylcholine biosynthesis (phospholipid metabolism) in Bombus bifarius.
